One subsystem of panAsp_v2_187_50_1385 (panAsp-GEM), a genome-scale metabolic model of Aspergillus oryzae: 15 reactions.

reaction | equation | compartment | EC | gene rule | PMID
Ethanol plasma membrane transport | ethanol [extracellular] <=> ethanol [cytoplasm] | several | - | - | -
Methanol plasma membrane transport | methanol [extracellular] <=> methanol [cytoplasm] | several | - | - | -
Acetate plasma membrane transport | acetate [extracellular] <=> acetate [cytoplasm] | several | - | - | -
Formate plasma membrane transport | formate [extracellular] <=> formate [cytoplasm] | several | - | - | -
L-Lactate plasma membrane transport | (S)-lactate [extracellular] <=> (S)-lactate [cytoplasm] | several | - | - | -
Lactate plasma membrane transport | (R)-lactate [extracellular] <=> (R)-lactate [cytoplasm] | several | - | - | -
Pyruvate plasma membrane transport | pyruvate [extracellular] <=> pyruvate [cytoplasm] | several | - | - | -
Succinate plasma membrane transport | succinate [extracellular] <=> succinate [cytoplasm] | several | - | - | -
Malate plasma membrane transport | (S)-malate [extracellular] <=> (S)-malate [cytoplasm] | several | - | - | -
2-oxoglutarate plasma membrane transport | 2-oxoglutarate [extracellular] <=> 2-oxoglutarate [cytoplasm] | several | - | - | -
Citrate plasma membrane transport | citrate [extracellular] <=> citrate [cytoplasm] | several | - | - | -
Fumarate plasma membrane transport | fumarate [extracellular] <=> fumarate [cytoplasm] | several | - | - | -
Isocitrate plasma membrane transport | isocitrate [extracellular] <=> isocitrate [cytoplasm] | several | - | - | -
Oxalate plasma membrane transport | oxalate [extracellular] <=> oxalate [cytoplasm] | several | - | - | -
Oxaloacetate plasma membrane transport | oxaloacetate [extracellular] <=> oxaloacetate [cytoplasm] | several | - | - | -

Subsystem: Transport, plasma membrane (Alcohols and acids)